UMP biosynthesis via de novo pathway in Pseudorhodoplanes sinuspersici

Class: Pyrimidine metabolism. Proteins placed by automatic annotation (unreviewed entries).

Sub-pathway: (S)-dihydroorotate from bicarbonate
Step 1 of 3: carbamoyl-phosphate synthase (glutamine-hydrolyzing) (EC 6.3.5.5); glutaminase (EC 3.5.1.2). Genes: carA (CAK95_13820, A0A1W6ZRJ2)
  hydrogencarbonate + L-glutamine + 2 ATP + H2O = carbamoyl phosphate + L-glutamate + 2 ADP + phosphate + 2 H(+) [RHEA:18633]
  L-glutamine + H2O = L-glutamate + NH4(+) [RHEA:15889]
Step 1 of 3: carbamoyl-phosphate synthase (glutamine-hydrolyzing) (EC 6.3.5.5); carbamoyl-phosphate synthase (ammonia) (EC 6.3.4.16). Genes: carB (CAK95_13780, A0A1W6ZTF7)
  hydrogencarbonate + L-glutamine + 2 ATP + H2O = carbamoyl phosphate + L-glutamate + 2 ADP + phosphate + 2 H(+) [RHEA:18633]
  hydrogencarbonate + NH4(+) + 2 ATP = carbamoyl phosphate + 2 ADP + phosphate + 2 H(+) [RHEA:18029]
Step 2 of 3: aspartate carbamoyltransferase (EC 2.1.3.2). Genes: pyrB (CAK95_22060, A0A1W6ZW02)
  carbamoyl phosphate + L-aspartate = N-carbamoyl-L-aspartate + phosphate + H(+) [RHEA:20013]

Sub-pathway: orotate from (S)-dihydroorotate (quinone route)
Step 1 of 1: dihydroorotate dehydrogenase (quinone) (EC 1.3.5.2). Genes: CAK95_05655 (A0A1W6ZMS7)
  (S)-dihydroorotate + a quinone = orotate + a quinol [RHEA:30187]

Sub-pathway: UMP from orotate
Step 1 of 2: orotate phosphoribosyltransferase (EC 2.4.2.10). Genes: pyrE (CAK95_06780, A0A1W6ZNC1)
  orotidine 5'-phosphate + diphosphate = orotate + 5-phospho-alpha-D-ribose 1-diphosphate [RHEA:10380]
Step 2 of 2: orotidine-5'-phosphate decarboxylase (EC 4.1.1.23). Genes: pyrF (CAK95_08915, A0A1W6ZP72)
  orotidine 5'-phosphate + H(+) = UMP + CO2 [RHEA:11596]

Not placed at a step:
Member: dihydrouracil dehydrogenase (NAD(+)) (EC 1.3.1.1). Genes: CAK95_15570 (A0A1W6ZSG9)
  5,6-dihydrouracil + NAD(+) = uracil + NADH + H(+) [RHEA:20189]
  5,6-dihydrothymine + NAD(+) = thymine + NADH + H(+) [RHEA:28791]
Other members. Genes: CAK95_05995 (A0A1W6ZNG4)
